AGORA2 Bacillus rubiinfantis mt2: NAD metabolism
Organism: Bacillus rubiinfantis mt2
10 reactions and 11 genes.

reaction | equation | compartment | EC | gene rule | PMID
NADK: NAD Kinase | ATP + NAD+ -> ADP + H+ + NADP+ | cytosol | 2.7.1.23 | BN1069_RS15070 or BN1069_RS06785 | -
NADK2: NAD kinase (dTTP) | dTTP + NAD+ -> dTDP + H+ + NADP+ | cytosol | 2.7.1.23 | BN1069_RS15070 or BN1069_RS06785 | -
PNP: Purine-Nucleoside Phosphorylase | phosphate + N-Ribosylnicotinamide <-> H+ + Nicotinamide + alpha-D-Ribose 1-phosphate | cytosol | 2.4.2.-, 2.4.2.1 | BN1069_RS09895 or BN1069_RS00095 or BN1069_RS17885 | -
NNAM: nicotinamidase | H2O + Nicotinamide -> Nicotinate + Ammonium | cytosol | 3.5.1.19 | BN1069_RS19125 | -
NAPRT: NAPRTase | H+ + Nicotinate + 5-Phospho-alpha-D-ribose 1-diphosphate -> Nicotinate D-ribonucleotide + Diphosphate | cytosol | 2.4.2.11 | BN1069_RS00140 or BN1069_RS19120 | -
NNATr: Nicotinate-Nucleotide Adenylyltransferase | ATP + H+ + Nicotinate D-ribonucleotide -> Deamino-NAD+ + Diphosphate | cytosol | 2.7.7.1, 2.7.7.18 | BN1069_RS07820 | -
NADS1: NAD synthase (nh3) | ATP + Deamino-NAD+ + Ammonium -> AMP + H+ + NAD+ + Diphosphate | cytosol | 6.3.1.5, 6.3.5.1 | BN1069_RS02200 | -
NNDMBRT: Nicotinate-nucleotide dimethylbenzimidazole phosphoribosyltransferase | 5,6-Dimethylbenzimidazole + Nicotinate D-ribonucleotide -> N1-(5-Phospho-alpha-D-ribosyl)-5,6-dimethylbenzimidazole + H+ + Nicotinate | cytosol | 2.4.2.21 | - | -
NP1_r: nucleotide phosphatase | H+ + Nicotinate + alpha-D-Ribose 1-phosphate <-> Nicotinate D-ribonucleoside + phosphate | cytosol | 2.4.2.1 | BN1069_RS09895 or BN1069_RS17885 or BN1069_RS00095 | -
NT5C: Nicotinate D-Ribonucleotide Phosphohydrolase | H2O + Nicotinate D-ribonucleotide -> Nicotinate D-ribonucleoside + phosphate | cytosol | 3.1.3.-, 3.1.3.5 | BN1069_RS02870 | -